Gut microbiome atlas model msp_1377: Nitrotoluene degradation
Organism: Collinsella sp. UBA1690 (metagenomic species pangenome msp_1377)
3 reactions.
The model file names no subsystems; reactions are grouped by the subsystem or pathway that their identifiers have in BiGG, VMH, KEGG or MetaCyc, so a group may be only a fragment of its pathway.

1. rxn07804, EC 1.-.-.-
   2 NADPH + 2 H+ + Trinitrotoluene → H2O + 2 NADP + 4-Hydroxylamino-2,6-dinitrotoluene  (cytosol)

2. rxn07807, EC 1.-.-.-
   2 NADH + 2 H+ + Trinitrotoluene → H2O + 2 NAD + 4-Hydroxylamino-2,6-dinitrotoluene  (cytosol)

3. rxn07832, EC 1.-.-.-
   2 NADH + 2 H+ + Trinitrotoluene ⇌ H2O + 2 NAD + 2-Hydroxylamino-4,6-dinitrotoluene  (cytosol)